Pyridoxine 5'-phosphate biosynthesis in Longilinea arvoryzae

Class: Cofactor biosynthesis. Proteins placed by automatic annotation (unreviewed entries).

Sub-pathway: pyridoxine 5'-phosphate from D-erythrose 4-phosphate
Step 3 of 5: phosphoserine transaminase (EC 2.6.1.52). Genes: serC (LARV_00284, A0A0S7BCX2)
  O-phospho-L-serine + 2-oxoglutarate = 3-phosphooxypyruvate + L-glutamate [RHEA:14329]
  4-(phosphooxy)-L-threonine + 2-oxoglutarate = (R)-3-hydroxy-2-oxo-4-phosphooxybutanoate + L-glutamate [RHEA:16573]
